MapMan bin: RNA biosynthesis > RNA polymerase II-dependent transcription > transcription co-activation > MEDIATOR complex > tail module > component MED2/MED29/MED32
Species: Amborella trichopoda
Database: MapMan bin assignment (PLAZA 5.0)
Identifier: 15.3.4.4.3.1
Parent bin: RNA biosynthesis > RNA polymerase II-dependent transcription > transcription co-activation > MEDIATOR complex > tail module

Genes assigned to this bin (1):
- ATR1120G109
